Hypericibacter-adhaerens (paromita98/RECONSTRUCTION-OF-GENOME-SCALE-METABOLIC-MODEL): adenosylcobinamide-GDP biosynthesis from cobyrinate a,c-diamide
Organism: Hypericibacter adhaerens
8 reactions.

reaction | equation | compartment | EC | gene rule | PMID
ATP:cob(I)yrinic acid-a,c-diamide Cobeta-adenosyltransferase | ATP + Cob(I)yrinate diamide <-> Triphosphate + Adenosyl cobyrinate diamide | cytosol | 2.5.1.17 | - | -
ATP:cobinamide Cobeta-adenosyltransferase | ATP + Cobinamide <-> Triphosphate + Adenosyl cobinamide | cytosol | 2.5.1.17 | - | -
ATP:cob(I)alamin Co-beta-adenosyltransferase | ATP + Cbl <-> Triphosphate + Calomide | cytosol | 2.5.1.17 | - | -
adenosylcobyric acid synthase (glutamine-hydrolysing) | 4 H2O + 4 ATP + 4 L-Glutamine + Adenosyl cobyrinate diamide -> 4 Phosphate + 4 H+ + 4 ADP + 4 L-Glutamate + Adenosylcobyric acid | cytosol | 6.3.5.10 | - | -
adenosylcobyric acid:(R)-1-aminopropan-2-yl phosphate ligase | ATP + Adenosylcobyric acid + (R)-1-Aminopropan-2-yl phosphate -> Phosphate + H+ + ADP + Adenosyl cobinamide phosphate | cytosol | 6.3.1.10 | - | -
Adenosyl cobinamide phosphate guanyltransferase | GTP + Adenosyl cobinamide phosphate <-> PPi + Adenosylcobinamide-GDP | cytosol | 2.7.7.62 | - | -
adenosylcobyric acid:(R)-1-aminopropan-2-ol ligase (ADP-forming) | ATP + Adenosylcobyric acid + 1-Aminopropan-2-ol -> Phosphate + H+ + ADP + Adenosyl cobinamide | cytosol | 6.3.1.10 | - | -
cob(I)alamin adenosyltransferase | H2O + ATP + Cbl -> PPi + Phosphate + H+ + Calomide | cytosol | 2.5.1.17 | - | -